Organism: Reinekea forsetii. Proteins placed by automatic annotation (unreviewed entries).

Other members. Genes: efp (REIFOR_02786, A0A2K8KT59)

Pathway: polypeptide chain elongation (protein biosynthesis) in Reinekea forsetii.
